Type III secretion system in Candidatus Izimaplasma bacterium HR1

Genome GCA_000755705.1 (Mycoplasmota); 1 of 37 orthologous groups present.

- YopM, Type III secretion system effector YopM, contains leucine-rich repeats (COG4886): KQ51_00445 (AIO18333.1, 2255 aa)
Not found in this genome: FlgN (COG3418), MltE (COG0741), LcrH (COG6021), LcrQ (COG6030), SctA (COG6009), SctB (COG6010), SctD (COG6011), SctE (COG5613), SctF (COG6012), SctG (COG3126), SctI (COG6013), SctJ (COG4669), SctK (COG6014), SctL (COG1317), SctN (COG1157), SctO (COG6015), SctP (COG6016), SctQ (COG1886), SctR (COG4790), SctS (COG4794), SctT (COG4791), SctU (COG4792), SctV (COG4789), SctW (COG6017), SycN (COG6023), TyeA (COG6024), YlqH (COG2257), YopE (COG6025), YopH (COG5599), YopP (COG6026), YopR (COG6028), YopT (COG6029), YscB (COG6020), YscE (COG6019), YscG (COG6018), YscX (COG6022)
